Organism: Rattus norvegicus (translated from human by orthology)

Regulation collected from pathway and interaction resources:
- A6JNT8 regulates transcription of [this gene product] [PAZAR; PMID 19505939]
- Esr2 regulates transcription of [this gene product] [PAZAR; PMID 21235772]
- Binding partners, no direction known: Atn1 [HPRD, SPIKE; PMID 16713569]

Target: Megf6
Identifier: F1LLY1